Haecon_GEMv09 (haecon-GEM): Fatty acid activation (cytosolic)
Organism: Haemonchus contortus
67 reactions and 3 genes.

- ATP + CoA + lauric acid → AMP + lauroyl-CoA + PPi in the cytosol. MAR00188 (EC 6.2.1.3), encoded by V3C99_008910 or V3C99_019229.
- ATP + CoA + tridecylic acid → AMP + PPi + tridecanoyl-CoA in the cytosol. MAR00192 (EC 6.2.1.3), encoded by V3C99_008910 or V3C99_019229.
- ATP + CoA + myristic acid → AMP + myristoyl-CoA + PPi in the cytosol. MAR00196 (EC 6.2.1.3), encoded by V3C99_008910 or V3C99_019229. MetaNetX MNXR99145.
- (9E)-tetradecenoic acid + ATP + CoA → (9E)-tetradecenoyl-CoA + AMP + PPi in the cytosol. MAR00200 (EC 6.2.1.3), encoded by V3C99_008910 or V3C99_019229.
- (7Z)-tetradecenoic acid + ATP + CoA → (7Z)-tetradecenoyl-CoA + AMP + PPi in the cytosol. MAR00204 (EC 6.2.1.3), encoded by V3C99_008910 or V3C99_019229.
- ATP + CoA + physeteric acid → 5-tetradecenoyl-CoA + AMP + PPi in the cytosol. MAR00209 (EC 6.2.1.3), encoded by V3C99_008910 or V3C99_019229.
- ATP + CoA + pentadecylic acid → AMP + pentadecanoyl-CoA + PPi in the cytosol. MAR00213 (EC 6.2.1.3), encoded by V3C99_008910 or V3C99_019229. MetaNetX MNXR99150.
- ATP + CoA + palmitate → AMP + palmitoyl-CoA + PPi in the cytosol. Palmitate:CoA ligase (AMP-forming) (EC 6.2.1.3), encoded by V3C99_008910 or V3C99_019229. Rhea 30751; KEGG R01280; MetaNetX MNXR99153.
- ATP + CoA + palmitolate → AMP + palmitoleoyl-CoA + PPi in the cytosol. MAR00226 (EC 6.2.1.3), encoded by V3C99_008910 or V3C99_019229.
- 7-palmitoleic acid + ATP + CoA → 7-hexadecenoyl-CoA + AMP + PPi in the cytosol. MAR00233 (EC 6.2.1.3), encoded by V3C99_008910 or V3C99_019229.
- ATP + CoA + margaric acid → AMP + heptadecanoyl-CoA + PPi in the cytosol. MAR00237 (EC 6.2.1.3), encoded by V3C99_008910 or V3C99_019229.
- (10Z)-heptadecenoic acid + ATP + CoA → (10Z)-heptadecenoyl-CoA + AMP + PPi in the cytosol. MAR00241 (EC 6.2.1.3), encoded by V3C99_008910 or V3C99_019229.
- 9-heptadecylenic acid + ATP + CoA → 9-heptadecenoyl-CoA + AMP + PPi in the cytosol. MAR00245 (EC 6.2.1.3), encoded by V3C99_008910 or V3C99_019229.
- ATP + CoA + stearate → AMP + PPi + stearoyl-CoA in the cytosol. MAR00249 (EC 6.2.1.3), encoded by V3C99_008910 or V3C99_019229.
- (13Z)-octadecenoic acid + ATP + CoA → (13Z)-octadecenoyl-CoA + AMP + PPi in the cytosol. MAR00255 (EC 6.2.1.3), encoded by V3C99_008910 or V3C99_019229.
- ATP + cis-vaccenic acid + CoA → AMP + cis-vaccenoyl-CoA + PPi in the cytosol. MAR00259 (EC 6.2.1.3), encoded by V3C99_008910 or V3C99_019229.
- ATP + CoA + oleate → AMP + oleoyl-CoA + PPi in the cytosol. MAR00263 (EC 6.2.1.3), encoded by V3C99_008910 or V3C99_019229. MetaNetX MNXR99168.
- ATP + CoA + elaidate → (9E)-octadecenoyl-CoA + AMP + PPi in the cytosol. MAR00267 (EC 6.2.1.3), encoded by V3C99_008910 or V3C99_019229.
- (7Z)-octadecenoic acid + ATP + CoA → (13Z)-octadecenoyl-CoA + AMP + PPi in the cytosol. MAR00271 (EC 6.2.1.3), encoded by V3C99_008910 or V3C99_019229.
- (6Z,9Z)-octadecadienoic acid + ATP + CoA → (6Z,9Z)-octadecadienoyl-CoA + AMP + PPi in the cytosol. MAR00275 (EC 6.2.1.3), encoded by V3C99_008910 or V3C99_019229.
- ATP + CoA + nonadecylic acid → AMP + nonadecanoyl-CoA + PPi in the cytosol. MAR00279 (EC 6.2.1.3), encoded by V3C99_008910 or V3C99_019229.
- ATP + CoA + eicosanoate → AMP + eicosanoyl-CoA + PPi in the cytosol. MAR00283 (EC 6.2.1.3), encoded by V3C99_008910 or V3C99_019229. Rhea 46211, 46208; MetaNetX MNXR99181.
- (13Z)-eicosenoic acid + ATP + CoA → (13Z)-eicosenoyl-CoA + AMP + PPi in the cytosol. MAR00289 (EC 6.2.1.3), encoded by V3C99_008910 or V3C99_019229.
- ATP + cis-gondoic acid + CoA → (11Z)-eicosenoyl-CoA + AMP + PPi in the cytosol. MAR00293 (EC 6.2.1.3), encoded by V3C99_008910 or V3C99_019229.
- 9-eicosenoic acid + ATP + CoA → 9-eicosenoyl-CoA + AMP + PPi in the cytosol. MAR00297 (EC 6.2.1.3), encoded by V3C99_008910 or V3C99_019229.
- 8,11-eicosadienoic acid + ATP + CoA → (8Z,11Z)-eicosadienoyl-CoA + AMP + PPi in the cytosol. MAR00301 (EC 6.2.1.3), encoded by V3C99_008910 or V3C99_019229.
- ATP + CoA + mead acid → (5Z,8Z,11Z)-eicosatrienoyl-CoA + AMP + PPi in the cytosol. MAR00305 (EC 6.2.1.3), encoded by V3C99_008910 or V3C99_019229.
- ATP + CoA + heneicosanoic acid → AMP + heneicosanoyl-CoA + PPi in the cytosol. MAR00309 (EC 6.2.1.3), encoded by V3C99_008910 or V3C99_019229.
- ATP + behenic acid + CoA → AMP + docosanoyl-CoA + PPi in the cytosol. MAR00313 (EC 6.2.1.3), encoded by V3C99_008910 or V3C99_019229.
- ATP + cis-erucic acid + CoA → (13Z)-docosenoyl-CoA + AMP + PPi in the cytosol. MAR00319 (EC 6.2.1.3), encoded by V3C99_008910 or V3C99_019229.
- ATP + cis-cetoleic acid + CoA → (11Z)-docosenoyl-CoA + AMP + PPi in the cytosol. MAR00323 (EC 6.2.1.3), encoded by V3C99_008910 or V3C99_019229.
- ATP + CoA + tricosanoic acid → AMP + PPi + tricosanoyl-CoA in the cytosol. MAR00327 (EC 6.2.1.3), encoded by V3C99_008910 or V3C99_019229.
- ATP + CoA + lignocerate → AMP + PPi + tetracosanoyl-CoA in the cytosol. MAR00331 (EC 6.2.1.3), encoded by V3C99_008910 or V3C99_019229.
- ATP + CoA + nervonic acid → (15Z)-tetracosenoyl-CoA + AMP + PPi in the cytosol. MAR00337 (EC 6.2.1.3), encoded by V3C99_008910 or V3C99_019229.
- ATP + cerotic acid + CoA → AMP + hexacosanoyl-CoA + PPi in the cytosol. MAR00341 (EC 6.2.1.3), encoded by V3C99_008910 or V3C99_019229.
- ATP + CoA + ximenic acid → AMP + hexacosenoyl-CoA + PPi in the cytosol. MAR00345 (EC 6.2.1.3), encoded by V3C99_008910 or V3C99_019229.
- ATP + CoA + linolenate → AMP + linolenoyl-CoA + PPi in the cytosol. MAR00349 (EC 6.2.1.3), encoded by V3C99_008910 or V3C99_019229.
- ATP + CoA + stearidonic acid → (6Z,9Z,12Z,15Z)-octadecatetraenoyl-CoA + AMP + PPi in the cytosol. MAR00353 (EC 6.2.1.3), encoded by V3C99_008910 or V3C99_019229.
- ATP + CoA + omega-3-arachidonic acid → (8Z,11Z,14Z,17Z)-eicosatetraenoyl-CoA + AMP + PPi in the cytosol. MAR00357 (EC 6.2.1.3), encoded by V3C99_008910 or V3C99_019229.
- ATP + CoA + EPA → (5Z,8Z,11Z,14Z,17Z)-eicosapentaenoyl-CoA + AMP + PPi in the cytosol. MAR00361 (EC 6.2.1.3), encoded by V3C99_008910 or V3C99_019229.
- ATP + CoA + DPA → (7Z,10Z,13Z,16Z,19Z)-docosapentaenoyl-CoA + AMP + PPi in the cytosol. MAR00365 (EC 6.2.1.3), encoded by V3C99_008910 or V3C99_019229.
- (9Z,12Z,15Z,18Z,21Z)-TPA + ATP + CoA → (9Z,12Z,15Z,18Z,21Z)-tetracosapentaenoyl-CoA + AMP + PPi in the cytosol. MAR00369 (EC 6.2.1.3), encoded by V3C99_008910 or V3C99_019229.
- (6Z,9Z,12Z,15Z,18Z,21Z)-THA + ATP + CoA → (6Z,9Z,12Z,15Z,18Z,21Z)-tetracosahexaenoyl-CoA + AMP + PPi in the cytosol. MAR00373 (EC 6.2.1.3), encoded by V3C99_008910 or V3C99_019229.
- ATP + CoA + DHA → (4Z,7Z,10Z,13Z,16Z,19Z)-docosahexaenoyl-CoA + AMP + PPi in the cytosol. MAR00377 (EC 6.2.1.3), encoded by V3C99_008910 or V3C99_019229.
- (11Z,14Z,17Z)-eicosatrienoic acid + ATP + CoA → (11Z,14Z,17Z)-eicosatrienoyl-CoA + AMP + PPi in the cytosol. MAR00381 (EC 6.2.1.3), encoded by V3C99_008910 or V3C99_019229.
- 13,16,19-docosatrienoic acid + ATP + CoA → 13,16,19-docosatrienoyl-CoA + AMP + PPi in the cytosol. MAR00385 (EC 6.2.1.3), encoded by V3C99_008910 or V3C99_019229.
- 10,13,16,19-docosatetraenoic acid + ATP + CoA → 10,13,16,19-docosatetraenoyl-CoA + AMP + PPi in the cytosol. MAR00389 (EC 6.2.1.3), encoded by V3C99_008910 or V3C99_019229.
- 12,15,18,21-tetracosatetraenoic acid + ATP + CoA → 12,15,18,21-tetracosatetraenoyl-CoA + AMP + PPi in the cytosol. MAR00393 (EC 6.2.1.3), encoded by V3C99_008910 or V3C99_019229.
- ATP + CoA + linoleate → AMP + linoleoyl-CoA + PPi in the cytosol. MAR00397 (EC 6.2.1.3), encoded by V3C99_008910 or V3C99_019229. MetaNetX MNXR99175.
- ATP + CoA + gamma-linolenate → AMP + gamma-linolenoyl-CoA + PPi in the cytosol. MAR00401 (EC 6.2.1.3), encoded by V3C99_008910 or V3C99_019229.
- ATP + CoA + dihomo-gamma-linolenate → AMP + dihomo-gamma-linolenoyl-CoA + PPi in the cytosol. MAR00405 (EC 6.2.1.3), encoded by V3C99_008910 or V3C99_019229.
- arachidonate + ATP + CoA → AMP + arachidonyl-CoA + PPi in the cytosol. Arachidonate:CoA ligase (AMP-forming) (EC 6.2.1.3), encoded by V3C99_008910 or V3C99_019229. Rhea 19713; KEGG R01598; MetaNetX MNXR99183.
- adrenic acid + ATP + CoA → (7Z,10Z,13Z,16Z)-docosatetraenoyl-CoA + AMP + PPi in the cytosol. MAR00413 (EC 6.2.1.3), encoded by V3C99_008910 or V3C99_019229.
- (9Z,12Z,15Z,18Z)-TTA + ATP + CoA → (9Z,12Z,15Z,18Z)-tetracosatetraenoyl-CoA + AMP + PPi in the cytosol. MAR00417 (EC 6.2.1.3), encoded by V3C99_008910 or V3C99_019229.
- (6Z,9Z,12Z,15Z,18Z)-TPA + ATP + CoA → (6Z,9Z,12Z,15Z,18Z)-tetracosapentaenoyl-CoA + AMP + PPi in the cytosol. MAR00421 (EC 6.2.1.3), encoded by V3C99_008910 or V3C99_019229.
- (4Z,7Z,10Z,13Z,16Z)-DPA + ATP + CoA → (4Z,7Z,10Z,13Z,16Z)-docosapentaenoyl-CoA + AMP + PPi in the cytosol. MAR00425 (EC 6.2.1.3), encoded by V3C99_008910 or V3C99_019229.
- (11Z,14Z)-eicosadienoic acid + ATP + CoA → (11Z,14Z)-eicosadienoyl-CoA + AMP + PPi in the cytosol. MAR00429 (EC 6.2.1.3), encoded by V3C99_008910 or V3C99_019229.
- (13Z,16Z)-docosadienoic acid + ATP + CoA → (13Z,16Z)-docosadienoyl-CoA + AMP + PPi in the cytosol. MAR00433 (EC 6.2.1.3), encoded by V3C99_008910 or V3C99_019229.
- 10,13,16-docosatriynoic acid + ATP + CoA → 10,13,16-docosatrienoyl-CoA + AMP + PPi in the cytosol. MAR00437 (EC 6.2.1.3), encoded by V3C99_008910 or V3C99_019229.
- ATP + CoA + heptylic acid → AMP + heptanoyl-CoA + PPi in the cytosol. MAR00171 (EC 6.2.1.2), encoded by V3C99_019068.
- ATP + CoA + octanoic acid → AMP + octanoyl-CoA + PPi in the cytosol. MAR00174 (EC 6.2.1.2), encoded by V3C99_019068.
- ATP + CoA + decanoic acid → AMP + decanoyl-CoA + PPi in the cytosol. MAR00180 (EC 6.2.1.2), encoded by V3C99_019068.
- ATP + CoA + undecylic acid → AMP + PPi + undecanoyl-CoA in the cytosol. MAR00184 (EC 6.2.1.2), encoded by V3C99_019068.
- ATP + butyrate + CoA → AMP + butyryl-CoA + PPi in the cytosol. Butanoate:CoA ligase (AMP-forming) (EC 6.2.1.2), encoded by V3C99_019068. KEGG R01176; MetaNetX MNXR106508.
- ATP + CoA + nonanoic acid → AMP + nonanoyl-CoA + PPi in the cytosol. MAR00177 (EC 6.2.1.2), encoded by V3C99_019068.
- ATP + CoA + valeric acid → AMP + pentanoyl-CoA + PPi in the cytosol. MAR00165 (EC 6.2.1.2), encoded by V3C99_019068.
- ATP + CoA + hexanoic acid → AMP + hexanoyl-CoA + PPi in the cytosol. MAR00168 (EC 6.2.1.2), encoded by V3C99_019068.